Organism: Beta vulgaris subsp. vulgaris
Source: MapMan bin assignment (MapMan store resource 534)

Hydroxyproline (10):
bv2_030750_hhra, bv2_030960_kagn, bv2_041690_josd, bv3_052660_djiu, bv4_073690_gzoz, bv4_073700_zcfz, bv5_099480_gnes, bv5_115720_cxkf, bv6_154980_srnw, bv8_187880_ztwo

Serine/threonine (5):
bv2_038000_yirr, bv3_065310_ngym, bv4_077080_cyco, bv4_089290_ntut, bv7_158980_yopt

MapMan bin: Protein modification > glycosylation > O-linked glycosylation
Identifier: 18.1.2
Parent bin: Protein modification > glycosylation
Child terms with annotated genes: Protein modification > glycosylation > O-linked glycosylation > hydroxyproline O-linked glycosylation (10); Protein modification > glycosylation > O-linked glycosylation > serine/threonine O-linked glycosylation (5)
